Pathway: Vancomycin resistance - Spirosoma rhododendri
KEGG pathway srho01502
Organism: Spirosoma rhododendri (Prokaryotes > Bacteria > Bacteroidota > Spirosoma)
Projected from a reference pathway through KEGG orthologs, so not all of it need apply to this organism.
Class: Human Diseases > Drug resistance: antimicrobial

Genes:
HH216_10835: M15 family metallopeptidase [K08641; EC 3.4.13.22]
HH216_22640: D-alanine--D-alanine ligase [K01921; EC 6.3.2.4]
HH216_16330: bifunctional UDP-N-acetylmuramoyl-tripeptide:D-alanyl-D-alanine ligase/alanine racemase [K01798; EC 5.1.1.1, 6.3.2.10]
HH216_01860: UDP-N-acetylmuramoyl-tripeptide--D-alanyl-D-alanine ligase [K01929; EC 6.3.2.10]
HH216_09320: phospho-N-acetylmuramoyl-pentapeptide-transferase [K01000; EC 2.7.8.13]
murG (HH216_09375): undecaprenyldiphospho-muramoylpentapeptide beta-N-acetylglucosaminyltransferase [K02563; EC 2.4.1.227]
